Organism: Daejeonella lutea. Proteins placed by automatic annotation (unreviewed entries).

Sub-pathway: L-tryptophan from chorismate
Step 3 of 5: phosphoribosylanthranilate isomerase (EC 5.3.1.24). Genes: trpF (SAMN05661099_1366, A0A1T5B6P8)
  N-(5-phospho-beta-D-ribosyl)anthranilate = 1-(2-carboxyphenylamino)-1-deoxy-D-ribulose 5-phosphate [RHEA:21540]
Step 4 of 5: indole-3-glycerol-phosphate synthase (EC 4.1.1.48). Genes: trpC (SAMN05661099_2222, A0A1T5D944)
  1-(2-carboxyphenylamino)-1-deoxy-D-ribulose 5-phosphate + H(+) = (1S,2R)-1-C-(indol-3-yl)glycerol 3-phosphate + CO2 + H2O [RHEA:23476]
Step 5 of 5: tryptophan synthase (EC 4.2.1.20). Genes: trpB (SAMN05661099_1365, A0A1T5B6K2), trpA (SAMN05661099_1364, A0A1T5B6P2)
  (1S,2R)-1-C-(indol-3-yl)glycerol 3-phosphate + L-serine = D-glyceraldehyde 3-phosphate + L-tryptophan + H2O [RHEA:10532]

Pathway: L-tryptophan biosynthesis (amino-acid biosynthesis) in Daejeonella lutea.
